Bacillus pumilus MS32
=====================

Carbohydrate-active enzymes of this genome, by CAZy family (locus or protein name [GenBank protein]).
Taxonomy ID: 1408
Lineage: cellular organisms; Bacteria; Bacillati; Bacillota; Bacilli; Caryophanales; Bacillaceae; Bacillus
Glycoside Hydrolases (GH) in 36 proteins; GlycosylTransferases (GT) in 35 proteins; Polysaccharide Lyases (PL) in 2 proteins; Carbohydrate Esterases (CE) in 11 proteins; Carbohydrate-Binding Modules (CBM) in 15 proteins

GH1
  MK860_11285 [WFO49450.1]
  MK860_01355 [WFO47870.1]
  MK860_18880 [WFO47554.1]
  MK860_18415 [WFO47465.1]
  MK860_18540 [WFO47489.1]
  MK860_18980 (BglA) [WFO49534.1]
GH3
  MK860_01015 [WFO47815.1]
GH4
  MK860_09140 [WFO49303.1]
  MK860_03545 [WFO48275.1]
  MK860_18230 (LicH) [WFO47432.1]
GH5
  MK860_08080 [WFO49112.1]
GH9+CBM3
  MK860_08065 [WFO49425.1]
GH10
  MK860_08075 [WFO49111.1]
GH11
  MK860_09535 [WFO45825.1]
GH13
  MK860_03850 (TreC) [WFO48333.1]
GH16
  MK860_02750 [WFO48132.1]
GH23
  MK860_05690 [WFO48664.1]
  MK860_09625 [WFO45843.1]
GH28
  MK860_15720 [WFO46958.1]
GH30
  MK860_09125 [WFO49301.1]
GH32
  MK860_17965 [WFO47384.1]
GH38
  MK860_01395 (MngB) [WFO47878.1]
GH42
  MK860_18800 [WFO47538.1]
GH43+CBM6
  MK860_09130 [WFO49437.1]
GH43+CBM91
  MK860_09555 [WFO45829.1]
GH48
  MK860_08070 [WFO49110.1]
GH51
  MK860_13250 [WFO46525.1]
GH53
  MK860_18795 [WFO47537.1]
GH73
  MK860_10240 [WFO45960.1]
  MK860_16855 [WFO47171.1]
GH105
  MK860_14000 [WFO46668.1]
GH126
  MK860_02390 [WFO48068.1]
GH171
  MK860_01010 [WFO47814.1]
GHnc
  MK860_14640 [WFO46764.1]
  MK860_10250 [WFO45962.1]
GT1
  MK860_16230 [WFO47054.1]
GT2
  MK860_14165 [WFO46699.1]
  MK860_16155 [WFO47041.1]
  MK860_17870 [WFO47366.1]
  MK860_16720 [WFO47146.1]
  MK860_16940 [WFO47186.1]
  MK860_16170 [WFO47044.1]
  MK860_02405 [WFO48071.1]
  MK860_15450 [WFO46907.1]
  MK860_17915 [WFO47374.1]
  MK860_03655 [WFO48296.1]
  MK860_09870 [WFO45891.1]
  MK860_03600 [WFO48285.1]
  MK860_04230 [WFO48405.1]
GT4
  MK860_16175 [WFO47045.1]
  MK860_16745 [WFO47150.1]
  MK860_16165 [WFO47043.1]
  MK860_16715 [WFO49514.1]
  MK860_10560 (BshA) [WFO46021.1]
GT26
  MK860_16845 [WFO47169.1]
GT28
  MK860_10035 [WFO45923.1]
  MK860_07350 (MurG) [WFO48972.1]
GT51
  MK860_05040 [WFO48539.1]
  MK860_14970 [WFO46823.1]
  MK860_10495 [WFO46008.1]
  MK860_17600 [WFO47313.1]
GT119
  MK860_14470 (RodA) [WFO46735.1]
  MK860_07155 (FtsW) [WFO48938.1]
  MK860_07345 (SpovE) [WFO48971.1]
  MK860_18000 [WFO47391.1]
  MK860_14475 (FtsW) [WFO46736.1]
GT122
  MK860_16160 [WFO47042.1]
GTnc
  MK860_17840 [WFO47360.1]
  MK860_03605 [WFO48286.1]
  MK860_03595 [WFO48284.1]
PL1
  MK860_18290 [WFO49530.1]
PL9
  MK860_18215 [WFO47429.1]
CE4
  MK860_12270 [WFO46343.1]
  MK860_03945 (PdaA) [WFO48351.1]
  MK860_12235 [WFO46338.1]
  MK860_00970 (PdaB) [WFO47811.1]
  MK860_16220 [WFO47053.1]
CE7
  MK860_01850 [WFO47966.1]
CE8
  MK860_09465 [WFO45811.1]
CE9
  MK860_16415 (NagA) [WFO47087.1]
CE12
  MK860_04095 [WFO48379.1]
CE14
  MK860_10565 (Bshb1) [WFO46022.1]
CEnc
  MK860_05900 [WFO48704.1]
CBM50
  MK860_06075 [WFO48736.1]
  MK860_12840 (SafA) [WFO46448.1]
  MK860_12980 [WFO46474.1]
  MK860_06780 [WFO48871.1]
  MK860_10880 [WFO46083.1]
  MK860_14635 [WFO46763.1]
  MK860_10845 [WFO46077.1]
CBM50+CBM50
  MK860_04755 [WFO48485.1]
  MK860_09655 [WFO45849.1]
CBM50+CBM50+CBM50+CBM50
  MK860_09740 [WFO45865.1]
CBM50+CBM50+GH18
  MK860_00120 (fragment) [WFO49360.1]
CBM63
  MK860_11170 [WFO49449.1]